Coenzyme metabolism > FMN/FAD biosynthesis > pyrimidine deaminase (PyrD)
Vanilla planifolia, MapMan bin assignment (PLAZA 5.0)

Identifier: 7.10.4
Parent bin: Coenzyme metabolism > FMN/FAD biosynthesis

Genes assigned to this bin (1):
- HPP92_014015
